L-histidine biosynthesis in Methylophaga muralis

Class: Amino-acid biosynthesis. Proteins placed by automatic annotation (unreviewed entries).

Sub-pathway: L-histidine from 5-phospho-alpha-D-ribose 1-diphosphate
Step 1 of 9: ATP phosphoribosyltransferase (EC 2.4.2.17). Genes: hisG (A9E74_01817, A0A1E3GQX2)
  1-(5-phospho-beta-D-ribosyl)-ATP + diphosphate = 5-phospho-alpha-D-ribose 1-diphosphate + ATP [RHEA:18473]
Step 2 of 9: phosphoribosyl-ATP diphosphatase (EC 3.6.1.31). Genes: hisE (A9E74_00291, A0A1E3GW61)
  1-(5-phospho-beta-D-ribosyl)-ATP + H2O = 1-(5-phospho-beta-D-ribosyl)-5'-AMP + diphosphate + H(+) [RHEA:22828]
Step 3 of 9: phosphoribosyl-AMP cyclohydrolase (EC 3.5.4.19). Genes: A9E74_02111 (A0A1E3GQ16)
  1-(5-phospho-beta-D-ribosyl)-5'-AMP + H2O = 1-(5-phospho-beta-D-ribosyl)-5-[(5-phospho-beta-D-ribosylamino)methylideneamino]imidazole-4-carboxamide [RHEA:20049]
Step 3 of 9: phosphoribosyl-AMP cyclohydrolase (EC 3.5.4.19); phosphoribosyl-ATP diphosphatase (EC 3.6.1.31). Genes: hisI (A9E74_00292, A0A1E3GW68)
  1-(5-phospho-beta-D-ribosyl)-5'-AMP + H2O = 1-(5-phospho-beta-D-ribosyl)-5-[(5-phospho-beta-D-ribosylamino)methylideneamino]imidazole-4-carboxamide [RHEA:20049]
  1-(5-phospho-beta-D-ribosyl)-ATP + H2O = 1-(5-phospho-beta-D-ribosyl)-5'-AMP + diphosphate + H(+) [RHEA:22828]
Step 4 of 9: 1-(5-phosphoribosyl)-5-[(5-phosphoribosylamino)methylideneamino]imidazole-4-carboxamide isomerase (EC 5.3.1.16). Genes: hisA_2 (A9E74_00294, A0A1E3GYA7)
  1-(5-phospho-beta-D-ribosyl)-5-[(5-phospho-beta-D-ribosylamino)methylideneamino]imidazole-4-carboxamide = 5-[(5-phospho-1-deoxy-D-ribulos-1-ylimino)methylamino]-1-(5-phospho-beta-D-ribosyl)imidazole-4-carboxamide [RHEA:15469]
Step 5 of 9: imidazole glycerol-phosphate synthase (EC 4.3.2.10). Genes: hisF_2 (A9E74_02731, A0A1E3GN46), hisF_1 (A9E74_00293, A0A1E3GW92)
  5-[(5-phospho-1-deoxy-D-ribulos-1-ylimino)methylamino]-1-(5-phospho-beta-D-ribosyl)imidazole-4-carboxamide + L-glutamine = D-erythro-1-(imidazol-4-yl)glycerol 3-phosphate + 5-amino-1-(5-phospho-beta-D-ribosyl)imidazole-4-carboxamide + L-glutamate + H(+) [RHEA:24793]
Step 5 of 9: imidazole glycerol-phosphate synthase (EC 4.3.2.10); glutaminase (EC 3.5.1.2). Genes: hisH1_2 (A9E74_02732, A0A1E3GN74), hisH1_1 (A9E74_00295, A0A1E3GW85)
  5-[(5-phospho-1-deoxy-D-ribulos-1-ylimino)methylamino]-1-(5-phospho-beta-D-ribosyl)imidazole-4-carboxamide + L-glutamine = D-erythro-1-(imidazol-4-yl)glycerol 3-phosphate + 5-amino-1-(5-phospho-beta-D-ribosyl)imidazole-4-carboxamide + L-glutamate + H(+) [RHEA:24793]
  L-glutamine + H2O = L-glutamate + NH4(+) [RHEA:15889]
Step 6 of 9: imidazoleglycerol-phosphate dehydratase (EC 4.2.1.19). Genes: hisB (A9E74_00296, A0A1E3GWA0)
  D-erythro-1-(imidazol-4-yl)glycerol 3-phosphate = 3-(imidazol-4-yl)-2-oxopropyl phosphate + H2O [RHEA:11040]
Step 7 of 9: histidinol-phosphate transaminase (EC 2.6.1.9). Genes: hisC2 (A9E74_02082, A0A1E3GQ61), hisC (A9E74_01815, A0A1E3GQZ6)
  L-histidinol phosphate + 2-oxoglutarate = 3-(imidazol-4-yl)-2-oxopropyl phosphate + L-glutamate [RHEA:23744]
Step 9 of 9: histidinol dehydrogenase (EC 1.1.1.23). Genes: hisD (A9E74_01816, A0A1E3GQY4)
  L-histidinol + 2 NAD(+) + H2O = L-histidine + 2 NADH + 3 H(+) [RHEA:20641]

Not placed at a step:
Other members. Genes: hisZ (A9E74_01540, A0A1E3GRP5)
